Streptomycin biosynthesis - Brevibacillus composti
KEGG pathway bcop00521
Organism: Brevibacillus composti (Prokaryotes > Bacteria > Bacilli > Brevibacillus)
Derived from the reference map by orthology, which does not show that the pathway is active here.
Class: Metabolism > Biosynthesis of other secondary metabolites

Streptomycin is an aminocyclitol-aminoglycoside antibiotic produced by Streptomyces griseus. Streptomycin consists of aminocyclitol (streptidine), 6-deoxyhexose (streptose), and N-methyl-L-glucosamine moieties, which are formed by independent biosynthetic pathways. All of the moieties are derived from D-glucose. The streptidine moiety is synthesized via myo-inositol, which is then oxidized at C-1 and transaminated to give scyllo-inosamine. After phosphorylation, the compound is transamidinated by arginine. The same procedure is repeated at the C-3 position. The streptose moiety is made from D-glucose via a dTDP-glucose pathway. The exact biosynthetic route for the N-methyl-L-glucosamine moiety is unknown, though the biosynthetic gene cluster have been proposed.

## Reactions
D-Glucose 1-phosphate => dTDP-glucose. dTTP + D-Glucose 1-phosphate <=> Diphosphate + dTDP-glucose (R02328, EC 2.7.7.24). Catalysed by glucose-1-phosphate thymidylyltransferase: JD108_11120.
D-Glucose 1-phosphate <=> D-Glucose 6-phosphate (R08639, EC 5.4.2.2). Catalysed by phosphoglucomutase: JD108_11610.
D-Glucose 6-phosphate <=> 1D-myo-Inositol 3-phosphate (R07324, EC 5.5.1.4). Catalysed by myo-inositol-1-phosphate synthase: JD108_11585.
1D-myo-Inositol 3-phosphate => myo-Inositol. 1D-myo-Inositol 3-phosphate + H2O <=> myo-Inositol + Orthophosphate (R01187, EC 3.1.3.25). Catalysed by myo-inositol-1(or 4)-monophosphatase: JD108_06045, JD108_06245.
D-Glucose => D-Glucose 6-phosphate. ATP + D-Glucose <=> ADP + D-Glucose 6-phosphate (R00299, EC 2.7.1.2). Catalysed by glucokinase: JD108_03230.
